A KEGG organism pathway
Organism: Mycoavidus cysteinexigens (Prokaryotes > Bacteria > Betaproteobacteria > Mycoavidus)
Genes are placed on KEGG's reference pathway by orthology. The organism may not use every step.

Reactions
Cyclohexane-1-carboxylate => trans-4-Hydroxycyclohexanecarboxylate. Cyclohexane-1-carboxylate + 2 Reduced ferredoxin + Oxygen + 2 H+ <=> trans-4-Hydroxycyclohexanecarboxylate + 2 Oxidized ferredoxin + H2O (R13327, EC 1.14.15.40). Catalysed by ferredoxin, 2Fe-2S: MCB1EB_1095.
3-Oxoadipyl-CoA => Succinyl-CoA + Acetyl-CoA. Succinyl-CoA + Acetyl-CoA <=> CoA + 3-Oxoadipyl-CoA (R00829, EC 2.3.1.16). Catalysed by acetyl-CoA acyltransferase: MCB1EB_0365.
3-Hydroxypimeloyl-CoA => 3-Oxopimeloyl-CoA. 3-Hydroxypimeloyl-CoA + NAD+ <=> 3-Oxopimeloyl-CoA + NADH + H+ (R05305, EC 1.1.1.35). Catalysed by 3-hydroxyacyl-CoA dehydrogenase: MCB1EB_0364.
3-Oxopimeloyl-CoA => Glutaryl-CoA. 3-Oxopimeloyl-CoA + CoA <=> Glutaryl-CoA + Acetyl-CoA (R05586, EC 2.3.1.16). Catalysed by acetyl-CoA acyltransferase: MCB1EB_0365.
Acetoacetyl-CoA => Acetyl-CoA. 2 Acetyl-CoA <=> CoA + Acetoacetyl-CoA (R00238, EC 2.3.1.16). Catalysed by acetyl-CoA acyltransferase: MCB1EB_0365.

Name of this pathway: Benzoate degradation - Mycoavidus cysteinexigens
KEGG pathway mcys00362
Class: Metabolism > Xenobiotics biodegradation and metabolism
